Citrulline-nitric oxide cycle

Organism: Arabidopsis thaliana
Source: Plant Reactome R-ATH-5633340; GO: nitric oxide biosynthetic process (GO:0006809)

Inferred computationally, by protein orthology, from the curated rice pathway; names of forms and residue numbers follow that pathway's proteins.

Parent pathway: Amino acid metabolism

Steps (the source gives no order; links and order are inferred where one step's product is used by another):

Reaction 1: L-arginine+NADPH+H++oxygen->L-citrulline+nitric oxide+NADP++H2O
Reaction: L-Arg + NADPH + H+ + O2 → L-Cit + NO + NADP+ + H2O
Takes place in: plastid stroma
Catalyst: NOA1, nitric-oxide synthase activity (EC 1.14.13.39)
Where:
  L-Arg = L-argininium(1+)
  L-Cit = L-citrulline zwitterion
  NO = nitric oxide
Next: step 2

Reaction 2: Conversion of L-citrulline to L-argininosuccinate
Reaction: L-Asp + L-Cit + ATP → N-(L-Arginino)succinate + PPi + adenosine 5'-monophosphate
Takes place in: plastid stroma
Catalyst: AT4G24830, argininosuccinate synthase activity (EC 6.3.4.5)
Where:
  L-Asp = L-aspartate(1-)
  N-(L-Arginino)succinate = (N(omega)-L-arginino)succinate(1-)
Follows, from another pathway: Conversion of L-Ornithine to L-citrulline (in Arginine biosynthesis)

Participating genes (2): AT4G24830, NOA1